TRNA-queuosine biosynthesis in Prolixibacter bellariivorans

Class: tRNA modification. Proteins placed by automatic annotation (unreviewed entries).

Member: tRNA-guanosine(34) preQ1 transglycosylase (EC 2.4.2.29). Genes: tgt (PbJCM13498_11370, A0A5M4AWY1)
  7-aminomethyl-7-carbaguanine + guanosine(34) in tRNA = 7-aminomethyl-7-carbaguanosine(34) in tRNA + guanine [RHEA:24104]
Member: S-adenosylmethionine:tRNA ribosyltransferase-isomerase (EC 2.4.99.17). Genes: queA_1 (PbJCM13498_14380, A0A5M4AXD6)
  7-aminomethyl-7-carbaguanosine(34) in tRNA + S-adenosyl-L-methionine = epoxyqueuosine(34) in tRNA + adenine + L-methionine + 2 H(+) [RHEA:32155]
Member: epoxyqueuosine reductase (EC 1.17.99.6). Genes: queG (PbJCM13498_19130, A0A5M4AYT7)
  epoxyqueuosine(34) in tRNA + AH2 = queuosine(34) in tRNA + A + H2O [RHEA:32159]
